Organism: Cucumis sativus L.
Source: MapMan bin assignment (PLAZA 5.0)

Scaffold protein (1):
CsaV3_6G042270

Scaffold protein (2):
CsaV3_5G029830, CsaV3_2G008550

Scaffold protein (1):
CsaV3_1G030840

Factor (1):
CsaV3_6G037480

Redox-dependent regulator (1):
CsaV3_5G005660

Redox-dependent regulator (1):
CsaV3_2G018080

MapMan bin: Coenzyme metabolism > iron-sulfur cluster assembly machinery > plastidial SUF system > transfer phase
Identifier: 7.11.1.2
Parent bin: Coenzyme metabolism > iron-sulfur cluster assembly machinery > plastidial SUF system
Child terms with annotated genes: Coenzyme metabolism > iron-sulfur cluster assembly machinery > plastidial SUF system > transfer phase > scaffold protein (SUF-A) (1); Coenzyme metabolism > iron-sulfur cluster assembly machinery > plastidial SUF system > transfer phase > scaffold protein (NFU1/2/3) (2); Coenzyme metabolism > iron-sulfur cluster assembly machinery > plastidial SUF system > transfer phase > scaffold protein (HCF101) (1); Coenzyme metabolism > iron-sulfur cluster assembly machinery > plastidial SUF system > transfer phase > assembly factor (IBA57) (1); Coenzyme metabolism > iron-sulfur cluster assembly machinery > plastidial SUF system > transfer phase > redox-dependent regulator (BolA4) (1); Coenzyme metabolism > iron-sulfur cluster assembly machinery > plastidial SUF system > transfer phase > redox-dependent regulator (BolA2) (1)
